Organism: Pelobacter propionicus DSM 2379. Proteins placed by automatic annotation (unreviewed entries).

Sub-pathway: XMP from IMP
Step 1 of 1: IMP dehydrogenase (EC 1.1.1.205). Genes: guaB (Ppro_2011, A1AQJ9)
  IMP + NAD(+) + H2O = XMP + NADH + H(+) [RHEA:11708]

Pathway: XMP biosynthesis via de novo pathway (purine metabolism) in Pelobacter propionicus DSM 2379.
